Xylan degradation in Oidiodendron maius Zn

Class: Glycan degradation. Proteins placed by automatic annotation (unreviewed entries).

Other members. Genes: OIDMADRAFT_45873 (A0A0C3C5A0), OIDMADRAFT_182713 (A0A0C3CEN0), OIDMADRAFT_167498 (A0A0C3CIB0), OIDMADRAFT_181526 (A0A0C3CJ31), OIDMADRAFT_33974 (A0A0C3CZX7), OIDMADRAFT_160684 (A0A0C3DM83), OIDMADRAFT_75214 (A0A0C3GQT2), OIDMADRAFT_172670 (A0A0C3GSS8), OIDMADRAFT_136854 (A0A0C3GUA3), OIDMADRAFT_30255 (A0A0C3GUV7), OIDMADRAFT_132732 (A0A0C3GX81), OIDMADRAFT_132485 (A0A0C3H1N7)
